A KEGG organism pathway
Organism: Mycobacterium florentinum (Prokaryotes > Bacteria > Actinomycetota > Mycobacterium)
Derived from the reference map by orthology, which does not show that the pathway is active here.

[Reactions]
* 1-Hydroxymethylnaphthalene => 1-Naphthaldehyde. 1-Hydroxymethylnaphthalene + NAD+ <=> 1-Naphthaldehyde + NADH + H+ (R06917, EC 1.1.1.1). Catalysed by S-(hydroxymethyl)glutathione dehydrogenase / alcohol dehydrogenase: adhB_1 (MFLOJ_41770), adhB_2 (MFLOJ_58300); alcohol dehydrogenase, propanol-preferring: adhA (MFLOJ_06010), MFLOJ_18620.
* (2-Naphthyl)methanol => 2-Naphthaldehyde. (2-Naphthyl)methanol + NAD+ <=> 2-Naphthaldehyde + NADH + H+ (R06927, EC 1.1.1.1). Catalysed by S-(hydroxymethyl)glutathione dehydrogenase / alcohol dehydrogenase: adhB_1, adhB_2; alcohol dehydrogenase, propanol-preferring: adhA, MFLOJ_18620.

The pathway described above: Naphthalene degradation - Mycobacterium florentinum
KEGG pathway mfj00626
Class: Metabolism > Xenobiotics biodegradation and metabolism
